Pathway: Oxytocin signaling pathway - Ursus arctos (brown bear)
KEGG pathway uah04921
Organism: Ursus arctos (brown bear) (Eukaryotes > Animals > Mammals > Carnivora)
Projected from a reference pathway through KEGG orthologs, so not all of it need apply to this organism.
Class: Organismal Systems > Endocrine system

Oxytocin (OT) is a nonapeptide synthesized by the magno-cellular neurons located in the supraoptic (SON) and paraventricular (PVN) nuclei of the hypothalamus. It exerts a wide variety of central and peripheral effects. However, its best-known and most well-established roles are stimulation of uterine contractions during parturition and milk release during lactation. Oxytocin also influences cardiovascular regulation and various social behaviors. The actions of OT are all mediated by one type of OT receptor (OTR). This is a transmembrane receptor belonging to the G-protein-coupled receptor superfamily. The main signaling pathway is the Gq/PLC/Ins3 pathway, but the MAPK and the RhoA/Rho kinase pathways are also activated, contributing to increased prostaglandin production and direct contractile effect on myometrial cells. In the cardiovascular system, OTR is associated with the ANP-cGMP and NO-cGMP pathways, which reduce the force and rate of contraction and increase vasodilatation.

Interactions and regulation (reference wiring, genes placed by orthology):
- MAP2K5 activates MAPK7 by phosphorylation.
- MAPK7 induces expression of PTGS2, MEF2C, JUN, CCND1, FOS and ELK1.
- OXT activates OXTR.
- OXTR activates GNAQ, GNAS/113258223 [GNAS], GNAI3 group (GNAI3, GNAI2, GNAI1, GNAO1) and CACNA1C group (CACNA1C, CACNA1D, CACNA1F, CACNA1S, CACNB1, CACNB2, CACNB3, CACNB4, CACNA2D1, CACNA2D2, CACNA2D3, CACNA2D4, CACNG1, CACNG2, CACNG3, CACNG4, CACNG5, CACNG6, CACNG7, CACNG8).
- OXTR indirectly activates RHOA.
- GNAQ activates HRAS/KRAS/NRAS and PLCB2 group (PLCB2, PLCB3, PLCB1, PLCB4).
- GNAQ inhibits KCNJ2 group (KCNJ2, KCNJ12, KCNJ4, KCNJ14).
- HRAS/KRAS/NRAS activates RAF1.
- RAF1 activates MAP2K1/MAP2K2 by phosphorylation.
- MAP2K1/MAP2K2 activates MAPK1/MAPK3 by phosphorylation.
- MAPK1/MAPK3 activates PLA2G4F group (PLA2G4F, PLA2G4D, PLA2G4E, PLA2G4B, PLA2G4A) by phosphorylation.
- MAPK1/MAPK3 induces expression of PTGS2, MEF2C, JUN, CCND1, FOS and ELK1.
- PLA2G4F group activates Arachidonate.
- PLCB2 group activates Diacylglycerol and D-myo-Inositol 1,4,5-trisphosphate.
- D-myo-Inositol 1,4,5-trisphosphate activates ITPR1/ITPR2/ITPR3.
- Diacylglycerol activates PRKCA/PRKCB/PRKCG.
- PRKCA/PRKCB/PRKCG activates CD38 and EEF2K.
- PRKCA/PRKCB/PRKCG activates RAF1 by phosphorylation.
- CD38 activates Cyclic ADP-ribose.
- Cyclic ADP-ribose activates TRPM2 and RYR1/RYR2/RYR3.
- EEF2K inhibits EEF2 by phosphorylation.
- RHOA activates ROCK1/ROCK2.
- ROCK1/ROCK2 inhibits PPP1CB group (PPP1CB, PPP1CA, PPP1CC, PPP1R12A, PPP1R12B, PPP1R12C) by phosphorylation.
- PPP1CB group activates MYL6B/MYL6/MYL9 by dephosphorylation.
- GNAI3 group activates KCNJ3 group (KCNJ3, KCNJ9, KCNJ5, 113258629 [KCNJ6]).
- GNAI3 group inhibits ADCY1 group (ADCY1, ADCY2, ADCY3, ADCY4, ADCY5, ADCY6, ADCY7, ADCY8, ADCY9).
- GNAI3 group indirectly activates PLCB2 group, PIK3CG/PIK3R6/PIK3R5 and SRC.
- ADCY1 group activates 3',5'-Cyclic AMP.
- 3',5'-Cyclic AMP activates PRKACA/PRKACB.
- PIK3CG/PIK3R6/PIK3R5 indirectly activates EGFR.
- EGFR indirectly activates MAPK1/MAPK3.
- PLCB2 group indirectly activates EGFR.
- SRC indirectly activates EGFR.
- GNAS/113258223 [GNAS] activates ADCY1 group.
- Calcium cation activates PRKCA/PRKCB/PRKCG and CALML4 group (CALML4, CALM3, CALM2, CALM1, CALML6, 113241090 [CALM], 113241128 [CALM], 113256068 [CALM]).
- CALML4 group activates PPP3CB group (PPP3CB, PPP3CA, PPP3CC, PPP3R1, PPP3R2), CAMKK2, CAMK1D group (CAMK1D, CAMK1, CAMK1G, CAMK2D, CAMK2B, CAMK2G, CAMK2A, CAMK4) and MYLK3 group (MYLK3, MYLK, MYLK2, MYLK4).
- PPP3CB group activates NFATC1 group (NFATC1, NFATC2, NFATC3, NFATC4) by dephosphorylation.
- NFATC1 group induces expression of PTGS2, RGS2 and RCAN1.
- CAMK1D group activates NOS3.
- NOS3 activates Nitric oxide.
- Nitric oxide activates GUCY1A1 group (GUCY1A1, GUCY1A2, GUCY1B1, 113251013 [GUCY1B]).
- GUCY1A1 group activates 3',5'-Cyclic GMP.
- CAMKK2 activates PRKAA2 group (PRKAA2, PRKAA1, PRKAB2, PRKAB1, PRKAG2, PRKAG3, PRKAG1).
- MYLK3 group activates MYL6B/MYL6/MYL9 by phosphorylation.
- NPPA activates NPR1/NPR2.
- NPR1/NPR2 activates 3',5'-Cyclic GMP.
- ACTG1/ACTB binds MYL6B/MYL6/MYL9.

Genes:
- PPP1CB (113240761): serine/threonine-protein phosphatase PP1-beta catalytic subunit [K06269; EC 3.1.3.16]
- MAP2K1 (113240885): dual specificity mitogen-activated protein kinase kinase 1 isoform X1 [K04368; EC 2.7.12.2]
- MAP2K5 (113240899): dual specificity mitogen-activated protein kinase kinase 5 isoform X2 [K04463; EC 2.7.12.2]
- CALML4 (113240902): calmodulin-like protein 4 isoform X1 [K02183]
- CAMK1D (113241069): calcium/calmodulin-dependent protein kinase type 1D [K08794; EC 2.7.11.17]
- 113241090: calmodulin-like [K02183]
- 113241128: calmodulin-like protein 3 [K02183]
- CACNB2 (113241360): voltage-dependent L-type calcium channel subunit beta-2 isoform X1 [K04863]
- NOS3 (113241474): nitric oxide synthase, endothelial isoform X2 [K13242; EC 1.14.13.39]
- PRKAG2 (113241494): 5'-AMP-activated protein kinase subunit gamma-2 isoform X7 [K07200]
- KCNJ4 (113241779): inward rectifier potassium channel 4 [K04998]
- PLA2G4F (113241915): cytosolic phospholipase A2 zeta [K16342; EC 3.1.1.4]
- PLA2G4D (113241916): cytosolic phospholipase A2 delta [K16342; EC 3.1.1.4]
- PLA2G4E (113241996): cytosolic phospholipase A2 epsilon isoform X1 [K16342; EC 3.1.1.4]
- PLA2G4B (113241998): cytosolic phospholipase A2 beta isoform X1 [K16342; EC 3.1.1.4]
- PLCB2 (113242038): 1-phosphatidylinositol 4,5-bisphosphate phosphodiesterase beta-2 isoform X1 [K05858; EC 3.1.4.11]
- RYR3 (113242078): ryanodine receptor 3 [K04963]
- PPP1R12B (113242537): protein phosphatase 1 regulatory subunit 12B isoform X7 [K12329]
- CACNA1S (113242563): voltage-dependent L-type calcium channel subunit alpha-1S isoform X1 [K04857]
- EEF2 (113242819): elongation factor 2 [K03234]
- MAP2K2 (113242822): dual specificity mitogen-activated protein kinase kinase 2 [K04369; EC 2.7.12.2]
- RYR1 (113243259): ryanodine receptor 1 [K04961]
- KCNJ14 (113243348): ATP-sensitive inward rectifier potassium channel 14 [K05007]
- CALM3 (113243394): calmodulin-3 [K02183]
- ITPR3 (113243814): inositol 1,4,5-trisphosphate receptor type 3 isoform X1 [K04960]
- CCND1 (113243982): G1/S-specific cyclin-D1 [K04503]
- PPP1CA (113244033): serine/threonine-protein phosphatase PP1-alpha catalytic subunit [K06269; EC 3.1.3.16]
- PLCB3 (113244175): 1-phosphatidylinositol 4,5-bisphosphate phosphodiesterase beta-3 [K05858; EC 3.1.4.11]
- NRAS (113244394): GTPase NRas isoform X2 [K07828]
- ACTG1 (113244519): actin, cytoplasmic 2 isoform X2 [K05692]
- PPP3R1 (113244743): calcineurin subunit B type 1 isoform X2 [K06268]
- GNAI3 (113244920): guanine nucleotide-binding protein G(i) subunit alpha-3 [K04630]
- NPR1 (113245333): atrial natriuretic peptide receptor 1 isoform X1 [K12323; EC 4.6.1.2]
- CALM2 (113245972): calmodulin-2 [K02183]
- ADCY4 (113246056): adenylate cyclase type 4 isoform X1 [K08044; EC 4.6.1.1]
- NFATC4 (113246078): nuclear factor of activated T-cells, cytoplasmic 4 isoform X1 [K17334]
- KCNJ9 (113246727): G protein-activated inward rectifier potassium channel 3 [K05002]
- MAPK1 (113247020): mitogen-activated protein kinase 1 [K04371; EC 2.7.11.24]
- PRKACA (113247197): cAMP-dependent protein kinase catalytic subunit alpha [K04345; EC 2.7.11.11]
- CACNG8 (113247363): voltage-dependent calcium channel gamma-8 subunit [K04873]
- PPP1R12C (113247365): protein phosphatase 1 regulatory subunit 12C isoform X1 [K17457]
- PRKCG (113247385): protein kinase C gamma type [K19663; EC 2.7.11.13]
- CACNG7 (113247410): voltage-dependent calcium channel gamma-7 subunit [K04872]
- CACNG6 (113247422): voltage-dependent calcium channel gamma-6 subunit [K04871]
- PRKAB2 (113247754): 5'-AMP-activated protein kinase subunit beta-2 isoform X2 [K07199]
- PRKAG3 (113250445): 5'-AMP-activated protein kinase subunit gamma-3 isoform X1 [K07200]
- KCNJ3 (113250873): G protein-activated inward rectifier potassium channel 1 isoform X1 [K04997]
- CACNB4 (113250882): voltage-dependent L-type calcium channel subunit beta-4 [K04865]
- 113251013: guanylate cyclase soluble subunit beta-2 [K12319; EC 4.6.1.2]
- TRPM2 (113251377): transient receptor potential cation channel subfamily M member 2 isoform X1 [K04977; EC 3.6.1.13]
- MYLK3 (113252202): myosin light chain kinase 3 isoform X1 [K00907; EC 2.7.11.18]
- ADCY7 (113252223): adenylate cyclase type 7 isoform X1 [K08047; EC 4.6.1.1]
- GNAO1 (113252256): guanine nucleotide-binding protein G(o) subunit alpha isoform X2 [K04534]
- ADCY5 (113252326): adenylate cyclase type 5 [K08045; EC 4.6.1.1]
- MYLK (113252350): myosin light chain kinase, smooth muscle isoform X3 [K00907; EC 2.7.11.18]
- NFATC3 (113252399): nuclear factor of activated T-cells, cytoplasmic 3 isoform X1 [K17333]
- ADCY8 (113252717): adenylate cyclase type 8 [K08048; EC 4.6.1.1]
- ROCK1 (113253267): rho-associated protein kinase 1 isoform X1 [K04514; EC 2.7.11.39]
- NFATC1 (113253544): nuclear factor of activated T-cells, cytoplasmic 1 isoform X1 [K04446]
- PRKACB (113254486): cAMP-dependent protein kinase catalytic subunit beta isoform X1 [K04345; EC 2.7.11.11]
- JUN (113254611): transcription factor Jun [K04448]
- PRKAA2 (113254619): 5'-AMP-activated protein kinase catalytic subunit alpha-2 [K07198; EC 2.7.11.31]
- CAMK4 (113254999): calcium/calmodulin-dependent protein kinase type IV [K05869; EC 2.7.11.17]
- MEF2C (113255121): myocyte-specific enhancer factor 2C isoform X1 [K04454]
- CAMK2D (113255589): calcium/calmodulin-dependent protein kinase type II subunit delta isoform X3 [K04515; EC 2.7.11.17]
- GUCY1A1 (113255781): guanylate cyclase soluble subunit alpha-1 [K12318; EC 4.6.1.2]
- GUCY1B1 (113255783): guanylate cyclase soluble subunit beta-1 isoform X1 [K12319; EC 4.6.1.2]
- CACNG2 (113255956): voltage-dependent calcium channel gamma-2 subunit [K04867]
- 113256068: calmodulin-like [K02183]
- PPP1R12A (113256222): protein phosphatase 1 regulatory subunit 12A isoform X5 [K06270]
- MYL6B (113256435): myosin light chain 6B [K12751]
- MYL6 (113256436): myosin light polypeptide 6 isoform X2 [K12751]
- RHOA (113256876): transforming protein RhoA [K04513]
- GNAI2 (113256902): guanine nucleotide-binding protein G(i) subunit alpha-2 [K04630]
- CACNA2D2 (113256916): voltage-dependent calcium channel subunit alpha-2/delta-2 isoform X2 [K04859]
- CACNA1D (113256986): voltage-dependent L-type calcium channel subunit alpha-1D isoform X1 [K04851]
- CACNA2D3 (113256988): voltage-dependent calcium channel subunit alpha-2/delta-3 isoform X1 [K04860]
- ITPR1 (113257114): inositol 1,4,5-trisphosphate receptor type 1 [K04958]
- OXTR (113257126): oxytocin receptor [K04229]
- CAMK1 (113257142): calcium/calmodulin-dependent protein kinase type 1 isoform X2 [K08794; EC 2.7.11.17]
- RAF1 (113257190): RAF proto-oncogene serine/threonine-protein kinase isoform X2 [K04366; EC 2.7.11.1]
- EGFR (113257444): epidermal growth factor receptor isoform X1 [K04361; EC 2.7.10.1]
- PRKAG1 (113257659): 5'-AMP-activated protein kinase subunit gamma-1 isoform X2 [K07200]
- CACNB3 (113257670): voltage-dependent L-type calcium channel subunit beta-3 isoform X2 [K04864]
- ADCY6 (113257671): adenylate cyclase type 6 isoform X1 [K08046; EC 4.6.1.1]
- ADCY1 (113257705): adenylate cyclase type 1 [K08041; EC 4.6.1.1]
- ITPR2 (113257782): inositol 1,4,5-trisphosphate receptor type 2 isoform X1 [K04959]
- KRAS (113257792): GTPase KRas isoform X1 [K07827]
- CAMK2B (113257849): LOW QUALITY PROTEIN: calcium/calmodulin-dependent protein kinase type II subunit beta [K04515; EC 2.7.11.17]
- CACNA1C (113258052): voltage-dependent L-type calcium channel subunit alpha-1C isoform X1 [K04850]
- CACNA2D4 (113258103): voltage-dependent calcium channel subunit alpha-2/delta-4 [K04861]
- OXT (113258188): oxytocin-neurophysin 1 [K05243]
- MYLK2 (113258196): myosin light chain kinase 2, skeletal/cardiac muscle [K00907; EC 2.7.11.18]
- 113258223: neuroendocrine secretory protein 55 [K04632]
- PLCB1 (113258243): 1-phosphatidylinositol 4,5-bisphosphate phosphodiesterase beta-1 isoform X1 [K05858; EC 3.1.4.11]
- PLCB4 (113258346): 1-phosphatidylinositol 4,5-bisphosphate phosphodiesterase beta-4 [K05858; EC 3.1.4.11]
- MYL9 (113258556): myosin regulatory light polypeptide 9 isoform X2 [K12755]
- SRC (113258578): proto-oncogene tyrosine-protein kinase Src [K05704; EC 2.7.10.2]
- PIK3CG (113258627): phosphatidylinositol 4,5-bisphosphate 3-kinase catalytic subunit gamma isoform isoform X1 [K21289; EC 2.7.1.153]
- 113258629: potassium inwardly-rectifying channel subfamily J member 6 [K05000]
- NFATC2 (113258729): nuclear factor of activated T-cells, cytoplasmic 2 isoform X1 [K17332]
- GNAS (113258768): LOW QUALITY PROTEIN: guanine nucleotide-binding protein G(s) subunit alpha isoforms XLas [K04632]
- RYR2 (113258943): ryanodine receptor 2 isoform X1 [K04962]
- PPP3CB (113259177): serine/threonine-protein phosphatase 2B catalytic subunit beta isoform isoform X3 [K04348; EC 3.1.3.16]
- CAMK2G (113259192): calcium/calmodulin-dependent protein kinase type II subunit gamma isoform X7 [K04515; EC 2.7.11.17]
- GNAI1 (113259201): guanine nucleotide-binding protein G(i) subunit alpha-1 [K04630]
- CACNA2D1 (113259255): voltage-dependent calcium channel subunit alpha-2/delta-1 isoform X7 [K04858]
- KCNJ5 (113259740): G protein-activated inward rectifier potassium channel 4 isoform X1 [K04999]
- GUCY1A2 (113260215): guanylate cyclase soluble subunit alpha-2 isoform X3 [K12318; EC 4.6.1.2]
- PPP3R2 (113260378): calcineurin subunit B type 2 [K06268]
- NPR2 (113260460): atrial natriuretic peptide receptor 2 isoform X1 [K12324; EC 4.6.1.2]
- ADCY2 (113260807): adenylate cyclase type 2 [K08042; EC 4.6.1.1]
- PRKAA1 (113260929): 5'-AMP-activated protein kinase catalytic subunit alpha-1 isoform X1 [K07198; EC 2.7.11.31]
- RCAN1 (113262509): calcipressin-1 isoform X1 [K17901]
- CAMK1G (113262641): calcium/calmodulin-dependent protein kinase type 1G [K08794; EC 2.7.11.17]
- PTGS2 (113262761): prostaglandin G/H synthase 2 [K11987; EC 1.14.99.1]
- PLA2G4A (113262763): cytosolic phospholipase A2 [K16342; EC 3.1.1.4]
- PPP3CA (113263105): protein phosphatase 3 catalytic subunit alpha isoform X1 [K04348; EC 3.1.3.16]
- CAMK2A (113263946): calcium/calmodulin-dependent protein kinase type II subunit alpha isoform X3 [K04515; EC 2.7.11.17]
- MYLK4 (113264229): myosin light chain kinase family member 4 isoform X4 [K00907; EC 2.7.11.18]
- CACNG5 (113265153): voltage-dependent calcium channel gamma-5 subunit [K04870]
- KCNJ2 (113265224): inward rectifier potassium channel 2 [K04996]
- PRKCA (113265250): protein kinase C alpha type isoform X2 [K02677; EC 2.7.11.13]
- CACNG4 (113265251): voltage-dependent calcium channel gamma-4 subunit [K04869]
- CACNG1 (113265253): voltage-dependent calcium channel gamma-1 subunit [K04866]
- CACNB1 (113265527): voltage-dependent L-type calcium channel subunit beta-1 isoform X2 [K04862]
- CACNA1F (113265950): voltage-dependent L-type calcium channel subunit alpha-1F isoform X1 [K04853]
- ELK1 (113265986): ETS domain-containing protein Elk-1 [K04375]
- CD38 (113266704): ADP-ribosyl cyclase/cyclic ADP-ribose hydrolase 1 [K01242; EC 3.2.2.6, 2.4.99.20]
- CAMKK2 (113266952): calcium/calmodulin-dependent protein kinase kinase 2 isoform X1 [K07359; EC 2.7.11.17]
- PPP1CC (113266966): serine/threonine-protein phosphatase PP1-gamma catalytic subunit [K06269; EC 3.1.3.16]
- PRKAB1 (113267029): 5'-AMP-activated protein kinase subunit beta-1 [K07199]
- CALM1 (113267365): calmodulin-1 isoform X2 [K02183]
- EEF2K (113267554): eukaryotic elongation factor 2 kinase [K08292; EC 2.7.11.20]
- PRKCB (113267584): protein kinase C beta type isoform X1 [K19662; EC 2.7.11.13]
- CACNG3 (113267585): voltage-dependent calcium channel gamma-3 subunit [K04868]
- MAPK3 (113267646): LOW QUALITY PROTEIN: mitogen-activated protein kinase 3 [K04371; EC 2.7.11.24]
- ACTB (113267965): LOW QUALITY PROTEIN: actin, cytoplasmic 1 [K05692]
- RGS2 (113268748): regulator of G-protein signaling 2 [K18154]
- GNAQ (113269831): guanine nucleotide-binding protein G(q) subunit alpha [K04634]
- ROCK2 (113269955): rho-associated protein kinase 2 [K17388; EC 2.7.11.39]
- PPP3CC (113270001): serine/threonine-protein phosphatase 2B catalytic subunit gamma isoform isoform X2 [K04348; EC 3.1.3.16]
- FOS (113270317): protein c-Fos [K04379]
- ADCY3 (113270586): adenylate cyclase type 3 [K08043; EC 4.6.1.1]
- NPPA (113270670): natriuretic peptides A [K12334]
- CALML6 (113270682): calmodulin-like protein 6 [K02183]
- ADCY9 (113270857): adenylate cyclase type 9 [K08049; EC 4.6.1.1]
- PIK3R6 (113271195): phosphoinositide 3-kinase regulatory subunit 6 [K21290]
- PIK3R5 (113271196): phosphoinositide 3-kinase regulatory subunit 5 isoform X1 [K21290]
- MAPK7 (113271274): mitogen-activated protein kinase 7 [K04464; EC 2.7.11.24]
- KCNJ12 (113271319): ATP-sensitive inward rectifier potassium channel 12 [K05005]
- HRAS (125282300): GTPase HRas isoform X1 [K02833]

Compounds on the reference map, across all species:
Calcium cation; Diacylglycerol; Arachidonate; Potassium cation; Prostaglandin H2; Nitric oxide; 3',5'-Cyclic AMP; Prostaglandin E2; Prostaglandin F2alpha; 3',5'-Cyclic GMP; D-myo-Inositol 1,4,5-trisphosphate; Cyclic ADP-ribose

Related pathways:
- Arachidonic acid metabolism; MAPK signaling pathway; Calcium signaling pathway; Cell cycle
